Ribosome - Tuber melanosporum
KEGG pathway tml03010
Organism: Tuber melanosporum (Eukaryotes > Fungi > Ascomycetes > Pezizomycetes)
The steps and any description are KEGG's general ones. This genome's genes are matched to them by orthology.
Class: Genetic Information Processing > Translation

Genes
GSTUM_00006226001: 40S ribosomal protein S0 [K02998]
GSTUM_00005343001: 40S ribosomal protein S2 [K02981]
GSTUM_00010444001: 40S ribosomal protein S3 [K02985]
GSTUM_00006173001: 40S ribosomal protein S1 [K02984]
GSTUM_00010899001: 40S ribosomal protein S4 [K02987]
GSTUM_00004249001: 40S ribosomal protein S5 [K02989]
GSTUM_00000168001: 40S ribosomal protein S6 [K02991]
GSTUM_00005646001: 40S ribosomal protein S7 [K02993]
GSTUM_00009915001: 40S ribosomal protein S8 [K02995]
GSTUM_00010620001: 40S ribosomal protein S9 [K02997]
GSTUM_00010416001: hypothetical protein [K02947]
GSTUM_00011285001: 40S ribosomal protein S11 [K02949]
GSTUM_00003392001: 40S ribosomal protein S12 [K02951]
GSTUM_00010674001: 40S ribosomal protein S13 [K02953]
GSTUM_00010437001: 40S ribosomal protein S14 [K02955]
GSTUM_00004708001: 40S ribosomal protein S15 [K02958]
GSTUM_00008012001: 40S ribosomal protein S22 [K02957]
GSTUM_00000171001: 40S ribosomal protein S16 [K02960]
GSTUM_00009464001: 40S ribosomal protein S17 [K02962]
GSTUM_00004308001: 40S ribosomal protein S18 [K02964]
GSTUM_00008018001: 40S ribosomal protein S19 [K02966]
GSTUM_00010407001: 40S ribosomal protein S20 [K02969]
GSTUM_00009419001: 40S ribosomal protein S21 [K02971]
GSTUM_00003937001: 40S ribosomal protein S23 [K02973]
GSTUM_00009907001: 40S ribosomal protein S24 [K02974]
GSTUM_00003271001: 40S ribosomal protein S26 [K02976]
GSTUM_00007992001: 40S ribosomal protein S27 [K02978]
GSTUM_00007461001: ubiquitin-40S ribosomal protein S31 fusion protein [K02977]
GSTUM_00007791001: 40S ribosomal protein S28 [K02979]
GSTUM_00011868001: 40S ribosomal protein S29 [K02980]
GSTUM_00003203001: 40S ribosomal protein S30 [K02983]
GSTUM_00001032001: hypothetical protein [K14753]
GSTUM_00007539001: hypothetical protein [K02967]
GSTUM_00007789001: hypothetical protein [K02986]
GSTUM_00003812001: hypothetical protein [K02988]
GSTUM_00010166001: mitochondrial 37S ribosomal protein YmS16 [K02990]
GSTUM_00011470001: hypothetical protein [K02992]
GSTUM_00000784001: mitochondrial 37S ribosomal protein MRPS8 [K02994]
GSTUM_00004856001: mitochondrial 37S ribosomal protein MRPS9 [K02996]
GSTUM_00008599001: hypothetical protein [K02946]
GSTUM_00011221001: hypothetical protein [K02948]
GSTUM_00010744001: putative mitochondrial 37S ribosomal protein MRPS12 [K02950]
GSTUM_00002669001: mitochondrial 37S ribosomal protein MRP2 [K02954]
GSTUM_00008032001: mitochondrial 37S ribosomal protein MRPS16 [K02959]
GSTUM_00000745001: hypothetical protein [K02961]
GSTUM_00005494001: hypothetical protein [K02963]
GSTUM_00007325001: mitochondrial 37S ribosomal protein RSM19 [K02965]
GSTUM_00004941001: mitochondrial 37S ribosomal protein RSM25 [K17402]
GSTUM_00003930001: hypothetical protein [K17408]
GSTUM_00002236001: hypothetical protein [K17411]
GSTUM_00004855001: hypothetical protein [K17413]
GSTUM_00009066001: hypothetical protein [K17415]
GSTUM_00004037001: hypothetical protein [K17417]
GSTUM_00011061001: hypothetical protein [K02925]
GSTUM_00002935001: 60S ribosomal protein L4 [K02930]
GSTUM_00000140001: 60S ribosomal protein L5 [K02932]
GSTUM_00001018001: 60S ribosomal protein L6 [K02934]
GSTUM_00003244001: 60S ribosomal protein L7 [K02937]
GSTUM_00010493001: 60S ribosomal protein L8 [K02936]
GSTUM_00005228001: 60S ribosomal protein L2 [K02938]
GSTUM_00009312001: 60S ribosomal protein L9 [K02940]
GSTUM_00001206001: 60S ribosomal protein L10 [K02866]
GSTUM_00011636001: 60S ribosomal protein L10 [K02866]
GSTUM_00002912001: hypothetical protein [K02865]
GSTUM_00008877001: 60S ribosomal protein L12 [K02870]
GSTUM_00002790001: 60S ribosomal protein L13 [K02873]
GSTUM_00003402001: 60S ribosomal protein L16 [K02872]
GSTUM_00012211001: 60S ribosomal protein L14 [K02875]
GSTUM_00003199001: 60S ribosomal protein L15 [K02877]
GSTUM_00001318001: 60S ribosomal protein L17 [K02880]
GSTUM_00005529001: 60S ribosomal protein L18 [K02883]
GSTUM_00005099001: 60S ribosomal protein L20 [K02882]
GSTUM_00011662001: 60S ribosomal protein L19 [K02885]
GSTUM_00010619001: 60S ribosomal protein L21 [K02889]
GSTUM_00009711001: 60S ribosomal protein L22 [K02891]
GSTUM_00007211001: 60S ribosomal protein L23 [K02894]
GSTUM_00011602001: 60S ribosomal protein L25 [K02893]
GSTUM_00004720001: 60S ribosomal protein L24 [K02896]
GSTUM_00010430001: ribosome biogenesis protein RLP24 [K02896]
GSTUM_00001274001: 60S ribosomal protein L26 [K02898]
GSTUM_00008269001: 60S ribosomal protein L27 [K02901]
GSTUM_00002337001: 60S ribosomal protein L28 [K02900]
GSTUM_00005179001: hypothetical protein [K02903]
GSTUM_00009830001: 60S ribosomal protein L29 [K02905]
GSTUM_00008000001: hypothetical protein [K02908]
GSTUM_00005091001: 60S ribosomal protein L31 [K02910]
GSTUM_00006406001: 60S ribosomal protein L32 [K02912]
GSTUM_00004795001: 60S ribosomal protein L34 [K02915]
GSTUM_00004295001: 60S ribosomal protein L35 [K02918]
GSTUM_00008701001: 60S ribosomal protein L33 [K02917]
GSTUM_00003391001: 60S ribosomal protein L36 [K02920]
GSTUM_00011013001: 60S ribosomal protein L37 [K02922]
GSTUM_00002514001: 60S ribosomal protein L43 [K02921]
GSTUM_00011998001: 60S ribosomal protein L38 [K02923]
GSTUM_00009449001: ubiquitin-60S ribosomal protein L40 fusion protein [K02927]
GSTUM_00010413001: 60S ribosomal protein L42 [K02929]
GSTUM_00011189001: hypothetical protein [K02941]
GSTUM_00008226001: 60S acidic ribosomal protein P1 [K02942]
GSTUM_00001597001: hypothetical protein [K02943]
GSTUM_00005355001: mitochondrial 54S ribosomal protein MRPL1 [K02863]
GSTUM_00002386001: mitochondrial 54S ribosomal protein RML2 [K02886]
GSTUM_00010632001: mitochondrial 54S ribosomal protein YmL9 [K02906]
GSTUM_00007621001: mitochondrial 54S ribosomal protein YmL6 [K02926]
GSTUM_00002428001: mitochondrial 54S ribosomal protein YmL7/YmL5 [K02931]
GSTUM_00010518001: mitochondrial 54S ribosomal protein YmL16 [K02933]
GSTUM_00011443001: hypothetical protein [K02864]
GSTUM_00011350001: mitochondrial 54S ribosomal protein YmL19 [K02867]
GSTUM_00009039001: putative mitochondrial 54S ribosomal protein MNP1 [K02935]
GSTUM_00004502001: mitochondrial 54S ribosomal protein YmL23 [K02871]
GSTUM_00009183001: mitochondrial 54S ribosomal protein YmL10/YmL18 [K02876]
GSTUM_00010497001: mitochondrial 54S ribosomal protein YmL8 [K02879]
GSTUM_00009946001: hypothetical protein [K02884]
GSTUM_00008832001: hypothetical protein [K02888]
GSTUM_00003156001: hypothetical protein [K02892]
GSTUM_00011385001: hypothetical protein [K02895]
GSTUM_00011692001: hypothetical protein [K02899]
GSTUM_00006361001: hypothetical protein [K02902]
GSTUM_00008010001: mitochondrial 54S ribosomal protein YmL33 [K02907]
GSTUM_00007028001: hypothetical protein [K02913]
GSTUM_00011976001: hypothetical protein [K02914]
GSTUM_00000573001: hypothetical protein [K17421]
GSTUM_00003935001: hypothetical protein [K17422]
GSTUM_00004674001: mitochondrial 54S ribosomal protein MRPL51 [K17424]
GSTUM_00010500001: hypothetical protein [K17427]
GSTUM_00010120001: hypothetical protein [K17428]
GSTUM_00006260001: hypothetical protein [K17430]
GSTUM_00002255001: hypothetical protein [K17434]
GSTUM_00009178001: hypothetical protein [K17435]
GSTUM_00011691001: hypothetical protein [K17437]
GSTUM_00009923001: hypothetical protein [K17438]
GSTUM_00007622001: hypothetical protein [K17439]
GSTUM_00008594001: hypothetical protein [K17440]
